Pathway: Purine metabolism - Candidatus Methylacidiphilum fumarolicum
KEGG pathway mfh00230
Organism: Candidatus Methylacidiphilum fumarolicum (Prokaryotes > Bacteria > Verrucomicrobiota > Methylacidiphilum)
Genes are placed on KEGG's reference pathway by orthology. The organism may not use every step.
Class: Metabolism > Nucleotide metabolism

De novo purine biosynthesis, PRPP + glutamine => IMP (module M00048, complete in this genome)
(1) 5-Phospho-alpha-D-ribose 1-diphosphate + L-Glutamine => 5-Phosphoribosylamine. 5-Phosphoribosylamine + Diphosphate + L-Glutamate <=> L-Glutamine + 5-Phospho-alpha-D-ribose 1-diphosphate + H2O (R01072, EC 2.4.2.14). Catalysed by amidophosphoribosyltransferase: purF (MFUM_1433).
(2) 5-Phosphoribosylamine => 5'-Phosphoribosylglycinamide. ATP + 5-Phosphoribosylamine + Glycine <=> ADP + Orthophosphate + 5'-Phosphoribosylglycinamide (R04144, EC 6.3.4.13). Catalysed by phosphoribosylamine---glycine ligase: purD (MFUM_2022).
(3) 5'-Phosphoribosylglycinamide => 5'-Phosphoribosyl-N-formylglycinamide. 10-Formyltetrahydrofolate + 5'-Phosphoribosylglycinamide <=> Tetrahydrofolate + 5'-Phosphoribosyl-N-formylglycinamide (R04325, EC 2.1.2.2). Catalysed by phosphoribosylglycinamide formyltransferase 1: purN (MFUM_1018).
(4) 5'-Phosphoribosyl-N-formylglycinamide => 2-(Formamido)-N1-(5'-phosphoribosyl)acetamidine. ATP + 5'-Phosphoribosyl-N-formylglycinamide + L-Glutamine + H2O <=> ADP + Orthophosphate + 2-(Formamido)-N1-(5'-phosphoribosyl)acetamidine + L-Glutamate (R04463, EC 6.3.5.3). Catalysed by phosphoribosylformylglycinamidine synthase subunit PurS: purS (MFUM_0123); phosphoribosylformylglycinamidine synthase subunit PurQ / glutaminase: purQ (MFUM_0122); phosphoribosylformylglycinamidine synthase subunit PurL: purL (MFUM_1811).
(5) 2-(Formamido)-N1-(5'-phosphoribosyl)acetamidine => Aminoimidazole ribotide. ATP + 2-(Formamido)-N1-(5'-phosphoribosyl)acetamidine <=> ADP + Orthophosphate + Aminoimidazole ribotide (R04208, EC 6.3.3.1). Catalysed by phosphoribosylformylglycinamidine cyclo-ligase: purM (MFUM_1434).
(6) Aminoimidazole ribotide => 5-Carboxyamino-1-(5-phospho-D-ribosyl)imidazole. ATP + Aminoimidazole ribotide + HCO3- <=> ADP + Orthophosphate + 5-Carboxyamino-1-(5-phospho-D-ribosyl)imidazole (R07404, EC 6.3.4.18). Catalysed by 5-(carboxyamino)imidazole ribonucleotide synthase: purK (MFUM_0326).
(7) 5-Carboxyamino-1-(5-phospho-D-ribosyl)imidazole <=> 1-(5-Phospho-D-ribosyl)-5-amino-4-imidazolecarboxylate (R07405, EC 5.4.99.18). Catalysed by 5-(carboxyamino)imidazole ribonucleotide mutase: purE (MFUM_0325).
(8) 1-(5-Phospho-D-ribosyl)-5-amino-4-imidazolecarboxylate <=> 1-(5'-Phosphoribosyl)-5-amino-4-(N-succinocarboxamide)-imidazole. ATP + 1-(5-Phospho-D-ribosyl)-5-amino-4-imidazolecarboxylate + L-Aspartate <=> ADP + Orthophosphate + 1-(5'-Phosphoribosyl)-5-amino-4-(N-succinocarboxamide)-imidazole (R04591, EC 6.3.2.6). Catalysed by phosphoribosylaminoimidazole-succinocarboxamide synthase: purC (MFUM_1682).
(9) 1-(5'-Phosphoribosyl)-5-amino-4-(N-succinocarboxamide)-imidazole <=> 1-(5'-Phosphoribosyl)-5-amino-4-imidazolecarboxamide. 1-(5'-Phosphoribosyl)-5-amino-4-(N-succinocarboxamide)-imidazole <=> Fumarate + 1-(5'-Phosphoribosyl)-5-amino-4-imidazolecarboxamide (R04559, EC 4.3.2.2). Catalysed by adenylosuccinate lyase: purB (MFUM_0124).
(10) 1-(5'-Phosphoribosyl)-5-amino-4-imidazolecarboxamide => 1-(5'-Phosphoribosyl)-5-formamido-4-imidazolecarboxamide. 10-Formyltetrahydrofolate + 1-(5'-Phosphoribosyl)-5-amino-4-imidazolecarboxamide <=> Tetrahydrofolate + 1-(5'-Phosphoribosyl)-5-formamido-4-imidazolecarboxamide (R04560, EC 2.1.2.3). Catalysed by phosphoribosylaminoimidazolecarboxamide formyltransferase / IMP cyclohydrolase: purH (MFUM_1340).
(11) 1-(5'-Phosphoribosyl)-5-formamido-4-imidazolecarboxamide <=> IMP. IMP + H2O <=> 1-(5'-Phosphoribosyl)-5-formamido-4-imidazolecarboxamide (R01127, EC 3.5.4.10). Catalysed by phosphoribosylaminoimidazolecarboxamide formyltransferase / IMP cyclohydrolase: purH.

Guanine ribonucleotide biosynthesis, IMP => GDP,GTP (module M00050, partly present)
(1) IMP => Xanthosine 5'-phosphate. IMP + NAD+ + H2O <=> Xanthosine 5'-phosphate + NADH + H+ (R01130, EC 1.1.1.205). Catalysed by IMP dehydrogenase: guaB (MFUM_2202).
(2) Xanthosine 5'-phosphate => GMP. ATP + Xanthosine 5'-phosphate + Ammonia <=> AMP + Diphosphate + GMP (R01230, EC 6.3.5.2). Catalysed by GMP synthase (glutamine-hydrolysing): guaA (MFUM_2203). Alternatively: ATP + Xanthosine 5'-phosphate + L-Glutamine + H2O <=> AMP + Diphosphate + GMP + L-Glutamate (R01231, EC 6.3.5.2). Catalysed by GMP synthase (glutamine-hydrolysing): guaA.
(3) GMP <=> GDP. ATP + GMP <=> ADP + GDP (R00332, EC 2.7.4.8). Catalysed by guanylate kinase: gmk (MFUM_0323).
(4) GDP <=> GTP. Reaction R00330. No gene is listed for this step.

Adenine ribonucleotide biosynthesis, IMP => ADP,ATP (module M00049, partly present)
(1) IMP => N6-(1,2-Dicarboxyethyl)-AMP. GTP + IMP + L-Aspartate <=> GDP + Orthophosphate + N6-(1,2-Dicarboxyethyl)-AMP (R01135, EC 6.3.4.4). Catalysed by adenylosuccinate synthase: purA (MFUM_0010).
(2) N6-(1,2-Dicarboxyethyl)-AMP => AMP. N6-(1,2-Dicarboxyethyl)-AMP <=> Fumarate + AMP (R01083, EC 4.3.2.2). Catalysed by adenylosuccinate lyase: purB.
(3) AMP <=> ADP. ATP + AMP <=> 2 ADP (R00127, EC 2.7.4.3). Catalysed by adenylate kinase: adk (MFUM_1049).
(4) ADP <=> ATP. Reaction R00331. No gene is listed for this step.

Guanine ribonucleotide degradation, GMP => Urate (module M00959, partly present)
(1) GMP => Guanosine. Reaction R01227. No gene is listed for this step.
(2) Guanosine <=> Guanine. Guanosine + Orthophosphate <=> Guanine + alpha-D-Ribose 1-phosphate (R02147, EC 2.4.2.1). Catalysed by purine-nucleoside/S-methyl-5'-thioadenosine phosphorylase / adenosine deaminase: MFUM_0374.
(3) Guanine => Xanthine. Guanine + H2O <=> Xanthine + Ammonia (R01676, EC 3.5.4.3). Catalysed by guanine deaminase: guaD (MFUM_0033).
(4) Xanthine => Urate. Reaction R02103 or R02107. No gene is listed for this step.

Further reactions
* Adenosine => Inosine. Adenosine + H2O <=> Inosine + Ammonia (R01560, EC 3.5.4.4). Catalysed by adenosine deaminase: MFUM_0442; purine-nucleoside/S-methyl-5'-thioadenosine phosphorylase / adenosine deaminase: MFUM_0374.
* Inosine <=> Hypoxanthine. Inosine + Orthophosphate <=> Hypoxanthine + alpha-D-Ribose 1-phosphate (R01863, EC 2.4.2.1). Catalysed by purine-nucleoside/S-methyl-5'-thioadenosine phosphorylase / adenosine deaminase: MFUM_0374.
* D-Ribose 5-phosphate => 5-Phospho-alpha-D-ribose 1-diphosphate. ATP + D-Ribose 5-phosphate <=> AMP + 5-Phospho-alpha-D-ribose 1-diphosphate (R01049, EC 2.7.6.1). Catalysed by ribose-phosphate pyrophosphokinase: prs (MFUM_0936).
* 1-(5'-Phosphoribosyl)-5-amino-4-imidazolecarboxamide <=> 5-Amino-4-imidazolecarboxyamide. 1-(5'-Phosphoribosyl)-5-amino-4-imidazolecarboxamide + Diphosphate <=> 5-Amino-4-imidazolecarboxyamide + 5-Phospho-alpha-D-ribose 1-diphosphate (R04378, EC 2.4.2.7). Catalysed by adenine phosphoribosyltransferase: apt (MFUM_2222).
* Hypoxanthine => IMP. IMP + Diphosphate <=> Hypoxanthine + 5-Phospho-alpha-D-ribose 1-diphosphate (R01132, EC 2.4.2.8). Catalysed by hypoxanthine phosphoribosyltransferase: hpt (MFUM_0849).
* dAMP <=> dADP. ATP + dAMP <=> ADP + dADP (R01547, EC 2.7.4.3). Catalysed by adenylate kinase: adk.
* Deoxyadenosine => Deoxyinosine. Deoxyadenosine + H2O <=> Deoxyinosine + Ammonia (R02556, EC 3.5.4.4). Catalysed by adenosine deaminase: MFUM_0442.
* AMP <=> Adenine. AMP + Diphosphate <=> Adenine + 5-Phospho-alpha-D-ribose 1-diphosphate (R00190, EC 2.4.2.7). Catalysed by adenine phosphoribosyltransferase: apt.
* Adenosine <=> Adenine. Adenosine + Orthophosphate <=> Adenine + alpha-D-Ribose 1-phosphate (R01561, EC 2.4.2.1). Catalysed by purine-nucleoside/S-methyl-5'-thioadenosine phosphorylase / adenosine deaminase: MFUM_0374.
* Xanthine => Xanthosine 5'-phosphate. Xanthosine 5'-phosphate + Diphosphate <=> Xanthine + 5-Phospho-alpha-D-ribose 1-diphosphate (R02142, EC 2.4.2.8). Catalysed by hypoxanthine phosphoribosyltransferase: hpt.
* ADP => P1,P4-Bis(5'-adenosyl)tetraphosphate. ADP + ATP <=> Orthophosphate + P1,P4-Bis(5'-adenosyl)tetraphosphate (R00126, EC 2.7.7.53). Catalysed by ATP adenylyltransferase: MFUM_1046.
* ADP => dADP. dADP + Thioredoxin disulfide + H2O <=> Thioredoxin + ADP (R02017, EC 1.17.4.1). Catalysed by ribonucleoside-diphosphate reductase alpha chain: nrdA (MFUM_1281); ribonucleoside-diphosphate reductase beta chain: nrdB (MFUM_1282).
* ATP => AMP. ATP + H2O <=> AMP + Diphosphate (R00087, EC 3.6.1.9). Catalysed by nucleoside triphosphate diphosphatase: mazG (MFUM_1917).
* ATP => dATP. ATP + Formate <=> dATP + CO2 + H2O (R11634, EC 1.1.98.6). Catalysed by ribonucleoside-triphosphate reductase (formate): MFUM_0908.
* Guanine => GMP. GMP + Diphosphate <=> Guanine + 5-Phospho-alpha-D-ribose 1-diphosphate (R01229, EC 2.4.2.8). Catalysed by hypoxanthine phosphoribosyltransferase: hpt.
* GDP => dGDP. dGDP + Thioredoxin disulfide + H2O <=> GDP + Thioredoxin (R02019, EC 1.17.4.1). Catalysed by ribonucleoside-diphosphate reductase alpha chain: nrdA; ribonucleoside-diphosphate reductase beta chain: nrdB.
* dGTP => dGMP. dGTP + H2O <=> dGMP + Diphosphate (R01855, EC 3.6.1.-). Catalysed by XTP/dITP diphosphohydrolase: MFUM_1322.
* dGMP <=> dGDP. ATP + dGMP <=> ADP + dGDP (R02090, EC 2.7.4.8). Catalysed by guanylate kinase: gmk.
* N6-Succino-2-amino-2'-deoxyadenylate => dZMP. N6-Succino-2-amino-2'-deoxyadenylate <=> dZMP + Fumarate (R12851, EC 4.3.2.2). Catalysed by adenylosuccinate lyase: purB.
* dZMP => dZDP. dZMP + ATP <=> dZDP + ADP (R12852, EC 2.7.4.8). Catalysed by guanylate kinase: gmk.
* GTP => GMP. GTP + H2O <=> GMP + Diphosphate (R00426, EC 3.6.1.9). Catalysed by nucleoside triphosphate diphosphatase: mazG.
* Guanosine 3'-diphosphate 5'-triphosphate <=> Guanosine 3',5'-bis(diphosphate). Guanosine 3'-diphosphate 5'-triphosphate + H2O <=> Guanosine 3',5'-bis(diphosphate) + Orthophosphate (R03409, EC 3.6.1.11, 3.6.1.40). Catalysed by exopolyphosphatase / guanosine-5'-triphosphate,3'-diphosphate pyrophosphatase: MFUM_0148, ppx (MFUM_2186).
* GTP => dGTP. GTP + Formate <=> dGTP + CO2 + H2O (R11633, EC 1.1.98.6). Catalysed by ribonucleoside-triphosphate reductase (formate): MFUM_0908.
* ITP => IMP. ITP + H2O <=> IMP + Diphosphate (R00720, EC 3.6.1.66). Catalysed by XTP/dITP diphosphohydrolase: MFUM_1322; nucleoside triphosphate diphosphatase: mazG.
* alpha-D-Ribose 1-phosphate <=> D-Ribose 5-phosphate (R01057, EC 5.4.2.2). Catalysed by phosphoglucomutase: manB (MFUM_0232).
* XTP => Xanthosine 5'-phosphate. XTP + H2O <=> Xanthosine 5'-phosphate + Diphosphate (R02720, EC 3.6.1.66). Catalysed by XTP/dITP diphosphohydrolase: MFUM_1322.
* dITP => 2'-Deoxyinosine 5'-phosphate. dITP + H2O <=> 2'-Deoxyinosine 5'-phosphate + Diphosphate (R03531, EC 3.6.1.66). Catalysed by XTP/dITP diphosphohydrolase: MFUM_1322.
* 2',3'-Cyclic AMP => 3'-AMP. 2',3'-Cyclic AMP + H2O <=> 3'-AMP (R03537, EC 3.1.4.16). Catalysed by 2',3'-cyclic-nucleotide 2'-phosphodiesterase: ymdB (MFUM_2166).
* 2',3'-Cyclic GMP => Guanosine 3'-phosphate. 2',3'-Cyclic GMP + H2O <=> Guanosine 3'-phosphate (R05135, EC 3.1.4.16). Catalysed by 2',3'-cyclic-nucleotide 2'-phosphodiesterase: ymdB.
* Sulfate => Adenylyl sulfate. ATP + Sulfate <=> Diphosphate + Adenylyl sulfate (R00529, EC 2.7.7.4). Catalysed by bifunctional enzyme CysN/CysC: MFUM_0525; sulfate adenylyltransferase subunit 2: cysD (MFUM_0526).
* Adenylyl sulfate => 3'-Phosphoadenylyl sulfate. ATP + Adenylyl sulfate <=> ADP + 3'-Phosphoadenylyl sulfate (R00509, EC 2.7.1.25). Catalysed by bifunctional enzyme CysN/CysC: MFUM_0525.
* Adenylyl sulfate => P1,P4-Bis(5'-adenosyl)tetraphosphate. Adenylyl sulfate + ATP <=> Sulfate + P1,P4-Bis(5'-adenosyl)tetraphosphate (R01618, EC 2.7.7.53). Catalysed by ATP adenylyltransferase: MFUM_1046.

Modules complete in this genome
* De novo purine biosynthesis, PRPP + glutamine => IMP (M00048)
* PRPP biosynthesis, ribose-5P => PRPP (M00005)
